MapMan bin: Enzyme classification > EC_1 oxidoreductases > EC_1.6 oxidoreductase acting on NADH or NADPH
Species: Solanum lycopersicum
Database: MapMan bin assignment (PLAZA 5.0)
Identifier: 50.1.6
Parent bin: Enzyme classification > EC_1 oxidoreductases

Genes assigned to this bin (1):
- LOC101244772 (NADH-cytochrome b5 reductase-like protein)
